A KEGG organism pathway
Organism: Clostridium ljungdahlii (Prokaryotes > Bacteria > Clostridia > Clostridium)
Genes are placed on KEGG's reference pathway by orthology. The organism may not use every step.

Reactions
- di-trans,poly-cis-Undecaprenyl diphosphate => di-trans,poly-cis-Undecaprenyl phosphate. di-trans,poly-cis-Undecaprenyl diphosphate + H2O <=> di-trans,poly-cis-Undecaprenyl phosphate + Orthophosphate (R05627, EC 3.6.1.27). Catalysed by undecaprenyl-diphosphatase: CLJU_c06220, uppP (CLJU_c15920); undecaprenyl-diphosphatase: CLJU_c15960, CLJU_c15820, CLJU_c32240.
- UDP-N-acetyl-D-glucosamine + di-trans,poly-cis-Undecaprenyl phosphate => N-Acetyl-alpha-D-glucosaminyl-diphospho-ditrans,octacis-undecaprenol. UDP-N-acetyl-D-glucosamine + di-trans,poly-cis-Undecaprenyl phosphate <=> N-Acetyl-alpha-D-glucosaminyl-diphospho-ditrans,octacis-undecaprenol + UMP (R12859, EC 2.7.8.33). Catalysed by UDP-GlcNAc:undecaprenyl-phosphate/decaprenyl-phosphate GlcNAc-1-phosphate transferase: CLJU_c02340.
- N-Acetyl-alpha-D-glucosaminyl-diphospho-ditrans,octacis-undecaprenol + UDP-N-acetyl-D-mannosamine => N-Acetyl-beta-D-mannosaminyl-(1->4)-N-acetyl-alpha-D-glucosaminyl-diphospho-ditrans,octacis-undecaprenol. UDP-N-acetyl-D-mannosamine + N-Acetyl-alpha-D-glucosaminyl-diphospho-ditrans,octacis-undecaprenol <=> N-Acetyl-beta-D-mannosaminyl-(1->4)-N-acetyl-alpha-D-glucosaminyl-diphospho-ditrans,octacis-undecaprenol + UDP (R06129, EC 2.4.1.187). Catalysed by N-acetylglucosaminyldiphosphoundecaprenol N-acetyl-beta-D-mannosaminyltransferase: CLJU_c34010.
- UDP-D-glucose + 1,2-Diacyl-sn-glycerol => beta-Glc-DAG. UDP-D-glucose + 1,2-Diacyl-sn-glycerol <=> UDP + beta-Glc-DAG (R12898, EC 2.4.1.315). Catalysed by processive 1,2-diacylglycerol beta-glucosyltransferase: murG1 (CLJU_c02160), CLJU_c15830.
- UDP-D-glucose + beta-Glc-DAG => Glc2-DAG. UDP-D-glucose + beta-Glc-DAG <=> UDP + Glc2-DAG (R12899, EC 2.4.1.315). Catalysed by processive 1,2-diacylglycerol beta-glucosyltransferase: murG1, CLJU_c15830.
- Phosphatidylglycerol + Glc2-DAG => GroP-Glc2DAG. Phosphatidylglycerol + Glc2-DAG <=> 1,2-Diacyl-sn-glycerol + GroP-Glc2DAG (R12900, EC 2.7.8.20). Catalysed by lipoteichoic acid synthase: CLJU_c25080, CLJU_c08770.
- Phosphatidylglycerol + GroP-Glc2DAG => Polyglycerolphosphate lipoteichoic acid. n Phosphatidylglycerol + GroP-Glc2DAG <=> n 1,2-Diacyl-sn-glycerol + Polyglycerolphosphate lipoteichoic acid (R12901). Catalysed by lipoteichoic acid synthase: CLJU_c25080, CLJU_c08770.
- UDP-D-glucose + 1,2-Diacyl-sn-glycerol => alpha-Glc-DAG. UDP-D-glucose + 1,2-Diacyl-sn-glycerol <=> UDP + alpha-Glc-DAG (R12902, EC 2.4.1.337). Catalysed by 1,2-diacylglycerol 3-alpha-glucosyltransferase: CLJU_c19690.
- UDP-D-galactose + alpha-Glc-DAG => GalGlc-DAG. UDP-D-galactose + alpha-Glc-DAG <=> UDP + GalGlc-DAG (R12903, EC 2.4.1.-). Catalysed by 1,2-diacylglycerol-3-alpha-glucose alpha-1,2-galactosyltransferase: CLJU_c19670.
- Phosphatidylglycerol + GroP-Gal-Glc-DAG => Polyglycerolphosphate lipoteichoic acid. n Phosphatidylglycerol + GroP-Gal-Glc-DAG <=> n 1,2-Diacyl-sn-glycerol + Polyglycerolphosphate lipoteichoic acid (R12813). Catalysed by lipoteichoic acid synthase: CLJU_c25080, CLJU_c08770.

This pathway is Teichoic acid biosynthesis - Clostridium ljungdahlii.
KEGG pathway clj00552
Class: Metabolism > Glycan biosynthesis and metabolism

Teichoic acids (TAs) are a class of cell surface glycopolymers found in the cell wall of Gram-positive bacteria. They are anionic polymers consisting of glycerol phosphate (GroP) or ribitol phosphate (RboP) repeat units linked by phosphodiester bonds. There are two types of teichoic acids: wall teichoic acid (WTA), which is attached to peptidoglycan by a disaccharide linkage unit, and lipoteichoic acid (LTA), which is attached to the plasma membrane by the Glc-DAG anchor. The repat units of both WTA and LTA may further be modified by glycosyl residues and/or D-alanine esters, generating structural variations.
